Organism: Rattus norvegicus (translated from human by orthology)
Evidence: text mining, prediction, high-throughput screens or automatic expansion of pathway diagrams; not curated as such by hand

Text-mined or predicted regulation:
Transcription factors without a cited paper, each regulates transcription of [this gene product]: A0A8I5ZMQ8, A6IHU9, Esr1, Foxa1, Gata3, Prdm14, Spi1, Tal1, Tfap2c [PAZAR, DoRothEA confidence D]; A6IXY6, Foxj2 [ReMap, DoRothEA confidence D]

Target: A6JZW6
Identifier: A6JZW6